Glutathione metabolism - Erwinia amylovora ATCC 49946
KEGG pathway eay00480
Organism: Erwinia amylovora ATCC 49946 (Prokaryotes > Bacteria > Enterobacteria > Erwinia)
Genes are placed on KEGG's reference pathway by orthology. The organism may not use every step.
Class: Metabolism > Metabolism of other amino acids

## Reactions
- 5-Oxoproline => L-Glutamate. ATP + 5-Oxoproline + 2 H2O <=> ADP + Orthophosphate + L-Glutamate (R00251, EC 3.5.2.9). Catalysed by 5-oxoprolinase (ATP-hydrolysing) subunit A: EAM_1164; 5-oxoprolinase (ATP-hydrolysing) subunit B: EAM_1162; 5-oxoprolinase (ATP-hydrolysing) subunit C: EAM_1163.
- Glutathione => Cys-Gly + L-Glutamate. Glutathione + H2O <=> Cys-Gly + L-Glutamate (R00494, EC 3.4.19.13). Catalysed by gamma-glutamyltranspeptidase / glutathione hydrolase: ggt (EAM_2935), ggt (EAM_3279).
- Glutathione + L-Amino acid => (5-L-Glutamyl)-L-amino acid + Cys-Gly. Glutathione + L-Amino acid <=> Cys-Gly + (5-L-Glutamyl)-L-amino acid (R01262, EC 2.3.2.2). Catalysed by gamma-glutamyltranspeptidase / glutathione hydrolase: ggt.
- R-S-Glutathione => R-S-Cysteinylglycine + L-Glutamate. R-S-Glutathione + H2O <=> R-S-Cysteinylglycine + L-Glutamate (R03916, EC 2.3.2.2). Catalysed by gamma-glutamyltranspeptidase / glutathione hydrolase: ggt.
- Glutathione <=> Cys-Gly + 5-Oxoproline (R11861, EC 4.3.2.7). Catalysed by glutathione-specific gamma-glutamylcyclotransferase: chaC (EAM_1599).

## Compounds on the reference map, across all species
NADPH; NADP+; Acetyl-CoA; L-Glutamate; Glycine; Glutathione; Ascorbate; L-Ornithine; L-Cysteine; Glutathione disulfide; Putrescine; L-Amino acid; Spermidine; gamma-L-Glutamyl-L-cysteine; Spermine; RX; Cys-Gly; Cadaverine; 5-Oxoproline; Trypanothione; R-S-Glutathione; Trypanothione disulfide; Bis-gamma-glutamylcystine; (5-L-Glutamyl)-L-amino acid; Dehydroascorbate; S-Substituted L-cysteine; S-Substituted N-acetyl-L-cysteine; R-S-Cysteinylglycine; Glutathionylspermidine; Glutathionylspermine; Bis(glutathionyl)spermine; Bis(glutathionyl)spermine disulfide; Aminopropylcadaverine; Glutathionylaminopropylcadaverine; Homotrypanothione; Homotrypanothione disulfide; Tryparedoxin; Tryparedoxin disulfide

## Modules complete in this genome
- Glutathione biosynthesis, glutamate => glutathione (M00118)

## Related pathways
- Arginine biosynthesis; Alanine, aspartate and glutamate metabolism; Cysteine and methionine metabolism; Taurine and hypotaurine metabolism; Cyanoamino acid metabolism
